CTP biosynthesis via de novo pathway in Maudiozyma saulgeensis

Class: Pyrimidine metabolism. Proteins placed by automatic annotation (unreviewed entries).

Sub-pathway: CTP from UDP
Step 2 of 2: CTP synthase (glutamine hydrolyzing) (EC 6.3.4.2). Genes: KASA_0M02838G (A0A1X7R5U5)
  UTP + L-glutamine + ATP + H2O = CTP + L-glutamate + ADP + phosphate + 2 H(+) [RHEA:26426]
